Oxidative phosphorylation in Trichophyton violaceum

Class: Energy metabolism. Proteins placed by automatic annotation (unreviewed entries).

Other members. Genes: A7D00_5012 (A0A178FF61), A7D00_4419 (A0A178FJ94), A7D00_0500 (A0A178FTA4)
